Organism: Zymomonas mobilis sub mobilis NCIMB 11163, genome GCF_000024245.1 (Alphaproteobacteria); 11 of 11 orthologous groups of one pathway present.

- IlvA, Threonine deaminase (COG1171; EC 4.3.1.19): ZA10_RS00335 (WP_011241080.1, 412 aa)
- IlvB, Acetolactate synthase large subunit (COG0028; EC 2.2.1.6): ZA10_RS00965 (WP_011240966.1, 595 aa), ZA10_RS03005 (WP_011240579.1, 553 aa)
- IlvH, Acetolactate synthase small subunit (COG0440; EC 2.2.1.6): ZA10_RS00960 (WP_011240967.1, 170 aa)
- IlvC, Ketol-acid reductoisomerase (COG0059; EC 1.1.1.86): ZA10_RS00955 (WP_011240968.1, 339 aa)
- IlvD, Dihydroxyacid dehydratase (COG0129; EC 4.2.1.9): ZA10_RS04495 (WP_011240289.1, 607 aa), ZA10_RS07425 (WP_015740221.1, 618 aa)
- LeuA, Isopropylmalate synthase (COG0119; EC 2.3.3.13): ZA10_RS02035 (WP_012817086.1, 566 aa), ZA10_RS07220 (WP_015740200.1, 402 aa)
- LeuC, 3-isopropylmalate dehydratase large subunit (COG0065; EC 4.2.1.33): ZA10_RS05635 (WP_012817496.1, 484 aa)
- LeuD, 3-isopropylmalate dehydratase small subunit (COG0066; EC 4.2.1.33): ZA10_RS05630 (WP_012817495.1, 192 aa)
- IlvE, Branched-chain amino acid aminotransferase (COG0115; EC 2.6.1.42): ZA10_RS01985 (WP_012817078.1, 366 aa), ZA10_RS04610 (WP_252507020.1, 211 aa), ZA10_RS05580 (WP_012817491.1, 278 aa)
- AspB, Alanine aminotransferase (COG0436; EC 2.6.1.2): ZA10_RS04615 (WP_012817376.1, 400 aa), ZA10_RS07690 (WP_011241473.1, 403 aa), ZA10_RS07910 (WP_011241430.1, 530 aa)
- TyrB, Aromatic amino acid transferase (COG1448; EC 2.6.1.57): ZA10_RS01875 (WP_012817059.1, 407 aa)

Pathway or system: Isoleucine, leucine, valine biosynthesis.
